Spint2
Organism: Mus musculus (translated from human by orthology)
Evidence: text mining, prediction, high-throughput screens or automatic expansion of pathway diagrams; not curated as such by hand
Identifier: Q9WU03
Protein name: Kunitz-type protease inhibitor 2

Text-mined or predicted regulation:
Nkx3-1 (Homeobox protein Nkx-3.1) induces transcription of Spint2 [ExTRI; PMID 12914534]
Nr1i3 (Nuclear receptor subfamily 1 group I member 3) induces transcription of Spint2 [ExTRI; PMID 17904175]
Tbpl1 (TATA box-binding protein-like 1) induces transcription of Spint2 [ExTRI; PMID 1756720]
Transcription factors without a cited paper, each regulates transcription of Spint2: Adnp, Foxk2, Klf6, Nr1h2, Smad4, Snai2 [ReMap, DoRothEA confidence D]; Ctcf, Egr1, Esr1, Gata2, Gata3, Hnf4a [PAZAR, DoRothEA confidence D]; Grhl2 [ARACNe-GTEx, ReMap, DoRothEA confidence C]; Tfap2c [ARACNe-GTEx, PAZAR, DoRothEA confidence D]